Organism: Drosophila melanogaster
EC: 2.4.1.17

## Reactions catalysed
Bilirubin + Uridine diphosphate glucuronic acid => Bilirubin diglucuronide + Uridine 5'-diphosphate
Estradiol + Uridine diphosphate glucuronic acid => 17-β-Estradiol-3-glucuronide + Uridine 5'-diphosphate

Enzyme or complex: UDP-glucuronosyltransferase 2B11 (UDP-glucuronosyltransferase, Ugt35b, UniProt Q9VGT0)